# Methane metabolism - Burkholderia arboris
KEGG pathway bari00680
Organism: Burkholderia arboris (Prokaryotes > Bacteria > Betaproteobacteria > Burkholderia)
The steps and any description are KEGG's general ones. This genome's genes are matched to them by orthology.
Class: Metabolism > Energy metabolism

Serine biosynthesis, glycerate-3P => serine (module M00020, complete in this genome):
1. 3-Phospho-D-glycerate => 3-Phosphonooxypyruvate. 3-Phospho-D-glycerate + NAD+ <=> 3-Phosphonooxypyruvate + NADH + H+ (R01513, EC 1.1.1.95). Catalysed by D-3-phosphoglycerate dehydrogenase / 2-oxoglutarate reductase: NLX30_17905.
2. 3-Phosphonooxypyruvate => O-Phospho-L-serine. O-Phospho-L-serine + 2-Oxoglutarate <=> 3-Phosphonooxypyruvate + L-Glutamate (R04173, EC 2.6.1.52). Catalysed by phosphoserine aminotransferase: serC (NLX30_05305).
3. O-Phospho-L-serine => L-Serine. O-Phospho-L-serine + H2O <=> L-Serine + Orthophosphate (R00582, EC 3.1.3.3). Catalysed by phosphoserine phosphatase: serB (NLX30_10515).

Formaldehyde assimilation, serine pathway (module M00346, partly present):
1. Glycine => L-Serine. 5,10-Methylenetetrahydrofolate + Glycine + H2O <=> Tetrahydrofolate + L-Serine (R00945, EC 2.1.2.1). Catalysed by glycine hydroxymethyltransferase: NLX30_03930, NLX30_20705, NLX30_25595.
2. L-Serine => Hydroxypyruvate. L-Serine + Glyoxylate <=> Hydroxypyruvate + Glycine (R00588, EC 2.6.1.45). Catalysed by alanine-glyoxylate transaminase / serine-glyoxylate transaminase / serine-pyruvate transaminase: NLX30_21990.
3. Hydroxypyruvate => D-Glycerate. D-Glycerate + NAD+ <=> Hydroxypyruvate + NADH + H+ (R01388, EC 1.1.1.29). Catalysed by glycerate dehydrogenase: NLX30_09815.
4. D-Glycerate => 2-Phospho-D-glycerate. Reaction R08572. No gene is listed for this step.
5. 2-Phospho-D-glycerate <=> Phosphoenolpyruvate. 2-Phospho-D-glycerate <=> Phosphoenolpyruvate + H2O (R00658, EC 4.2.1.11). Catalysed by enolase 1/2/3: eno (NLX30_12335).
6. Phosphoenolpyruvate => Oxaloacetate. Orthophosphate + Oxaloacetate <=> H2O + Phosphoenolpyruvate + CO2 (R00345, EC 4.1.1.31). Catalysed by phosphoenolpyruvate carboxylase: ppc (NLX30_14290).
7. Oxaloacetate => (S)-Malate. (S)-Malate + NAD+ <=> Oxaloacetate + NADH + H+ (R00342, EC 1.1.1.37). Catalysed by malate dehydrogenase: NLX30_33620.
8. (S)-Malate => L-Malyl-CoA. Reaction R01256. No gene is listed for this step.
9. L-Malyl-CoA => Glyoxylate. Reaction R00473. No gene is listed for this step.
10. Glyoxylate => Glycine. Reaction R00588 (NLX30_21990), as in step 2 of module M00346.

Formaldehyde assimilation, xylulose monophosphate pathway (module M00344, partly present):
1. Formaldehyde => Glycerone. Reaction R01440. No gene is listed for this step.
2. Glycerone => Glycerone phosphate. Reaction R01011. No gene is listed for this step.
3. Glycerone phosphate <=> D-Fructose 1,6-bisphosphate. D-Fructose 1,6-bisphosphate <=> Glycerone phosphate + D-Glyceraldehyde 3-phosphate (R01068, EC 4.1.2.13). Catalysed by fructose-bisphosphate aldolase, class II: fba (NLX30_15320).
4. D-Fructose 1,6-bisphosphate => D-Fructose 6-phosphate. D-Fructose 1,6-bisphosphate + H2O <=> D-Fructose 6-phosphate + Orthophosphate (R00762, EC 3.1.3.11). Catalysed by fructose-1,6-bisphosphatase I: NLX30_05050.

Further reactions:
- Acetyl phosphate <=> Acetyl-CoA. Acetyl-CoA + Orthophosphate <=> CoA + Acetyl phosphate (R00230, EC 2.3.1.8). Catalysed by phosphate acetyltransferase: pta (NLX30_32770).
- Acetate <=> Acetyl-CoA. ATP + Acetate + CoA <=> AMP + Diphosphate + Acetyl-CoA (R00235, EC 6.2.1.1). Catalysed by acetyl-CoA synthetase: NLX30_06790, acs (NLX30_12885), NLX30_26350, NLX30_34335, NLX30_37205.
- (2R)-3-Sulfolactate => 3-Sulfopyruvate. (2R)-3-Sulfolactate + NAD+ <=> 3-Sulfopyruvate + NADH + H+ (R07136, EC 1.1.1.37). Catalysed by malate dehydrogenase: NLX30_33620.
- L-Serine => 5,10-Methylenetetrahydromethanopterin. L-Serine + 5,6,7,8-Tetrahydromethanopterin <=> 5,10-Methylenetetrahydromethanopterin + Glycine + H2O (R09099, EC 2.1.2.1). Catalysed by glycine hydroxymethyltransferase: NLX30_03930, NLX30_20705, NLX30_25595.
- 2-Phospho-D-glycerate <=> 3-Phospho-D-glycerate (R01518, EC 5.4.2.11). Catalysed by 2,3-bisphosphoglycerate-dependent phosphoglycerate mutase: gpmA (NLX30_16510); 2,3-bisphosphoglycerate-dependent phosphoglycerate mutase: NLX30_03295.
- Formate => CO2. Formate + NAD+ <=> H+ + CO2 + NADH (R00519, EC 1.17.1.9). Catalysed by formate dehydrogenase: NLX30_38295; formate dehydrogenase major subunit: fdhF (NLX30_05140), fdnG (NLX30_33340); formate dehydrogenase iron-sulfur subunit: NLX30_05145, fdxH (NLX30_33335); formate dehydrogenase subunit delta: NLX30_05135; formate dehydrogenase subunit gamma: NLX30_05150, NLX30_33330.
- Pyruvate => Phosphoenolpyruvate. ATP + Pyruvate + H2O <=> AMP + Phosphoenolpyruvate + Orthophosphate (R00199, EC 2.7.9.2). Catalysed by pyruvate, water dikinase: ppsA (NLX30_11680).
- Methylamine => Formaldehyde. Methylamine + H2O + 2 Amicyanin <=> Formaldehyde + Ammonia + 2 Reduced amicyanin + 2 H+ (R00606, EC 1.4.9.1). Catalysed by methylamine dehydrogenase light chain: NLX30_25760; methylamine dehydrogenase heavy chain: NLX30_25745.
- Formaldehyde => Formate. Formaldehyde + NAD+ + H2O <=> Formate + NADH + H+ (R00604, EC 1.2.1.46). Catalysed by glutathione-independent formaldehyde dehydrogenase: fdhA (NLX30_25570).
- S-(Hydroxymethyl)glutathione => S-Formylglutathione. S-(Hydroxymethyl)glutathione + NAD+ <=> S-Formylglutathione + NADH + H+ (R06983, EC 1.1.1.284). Catalysed by S-(hydroxymethyl)glutathione dehydrogenase / alcohol dehydrogenase: NLX30_15210.
- S-Formylglutathione => Formate. S-Formylglutathione + H2O <=> Formate + Glutathione (R00527, EC 3.1.2.12). Catalysed by S-formylglutathione hydrolase: fghA (NLX30_15205).
- 5,6,7,8-Tetrahydromethanopterin + Formaldehyde => 5,10-Methylenetetrahydromethanopterin. 5,6,7,8-Tetrahydromethanopterin + Formaldehyde <=> 5,10-Methylenetetrahydromethanopterin + H2O (R08058, EC 4.2.1.147). Catalysed by 5,6,7,8-tetrahydromethanopterin hydro-lyase: fae (NLX30_21065).

Modules complete in this genome:
- Serine biosynthesis, glycerate-3P => serine (M00020)
